# RNA processing > RNA modification > tRNA methylation > TRM11-TRM112 tRNA guanosine-methyltransferase complex > component TRM112

Organism: Magnolia biondii
Source: MapMan bin assignment (PLAZA 5.0)

Genes assigned to this bin (1):
- MBI05_g37052_MAGBIO

Identifier: 16.5.7.5.2
Parent bin: RNA processing > RNA modification > tRNA methylation > TRM11-TRM112 tRNA guanosine-methyltransferase complex
